S-adenosylmethioninamine biosynthesis in Ignicoccus hospitalis KIN4/I

Class: Amine and polyamine biosynthesis. Proteins placed by automatic annotation (unreviewed entries).

Sub-pathway: S-adenosylmethioninamine from S-adenosyl-L-methionine
Step 1 of 1: adenosylmethionine decarboxylase (EC 4.1.1.50). Genes: speH (Igni_0611, A8AA41)
  S-adenosyl-L-methionine + H(+) = S-adenosyl 3-(methylsulfanyl)propylamine + CO2 [RHEA:15981]
